Target: A6JSJ2
Organism: Rattus norvegicus (translated from human by orthology)
Evidence: text mining, prediction, high-throughput screens or automatic expansion of pathway diagrams; not curated as such by hand
Identifier: A6JSJ2

Text-mined or predicted regulation:
Ebf1 (Transcription factor COE1) induces transcription of A6JSJ2 [ExTRI, ORegAnno, PAZAR, DoRothEA confidence D; PMID 11994467, 9252117, 12606779]
Neurod1 (Neurogenic differentiation factor 1) induces transcription of A6JSJ2 [ExTRI; PMID 11994467]
Transcription factors without a cited paper, each regulates transcription of A6JSJ2: A0A8I5ZMQ8, Egr1, Ets1, Foxa1, Gata2 [PAZAR, DoRothEA confidence D]